Organism: Chenopodium quinoa
Source: MapMan bin assignment (PLAZA 5.0)

Genes assigned to this bin (2):
- LOC110706865 (protein MOR1-like)
- LOC110693578 (protein MOR1-like)

MapMan bin: Cell cycle organisation > cytokinesis > preprophase microtubule organization > microtubule-associated protein (MOR1)
Identifier: 13.4.1.1
Parent bin: Cell cycle organisation > cytokinesis > preprophase microtubule organization
